One subsystem of AGORA2 Catenibacterium mitsuokai ERR2221198, a genome-scale metabolic model of Catenibacterium mitsuokai ERR2221198, version 2.01: 18 reactions and 6 genes.

reaction | equation | compartment | EC | gene rule | PMID
Hydrolysis of L-alanyl-L-aspartate | L-alanyl-L-aspartate + H2O <=> L-alanine + L-aspartate | cytosol | 3.4.11.23 | (ERR2221198.contigs.RAST.CDS.2051 or ERR2221198.contigs.RAST.CDS.383) or (ERR2221198.contigs.RAST.CDS.1703 or ERR2221198.contigs.RAST.CDS.1138) or ERR2221198.contigs.RAST.CDS.1398 or ERR2221198.contigs.RAST.CDS.1236 | -
Hydrolysis of L-alanyl-L-glutamine | L-alanyl-L-glutamine + H2O <=> L-alanine + L-glutamine | cytosol | 3.4.11.23 | (ERR2221198.contigs.RAST.CDS.2051 or ERR2221198.contigs.RAST.CDS.383) or (ERR2221198.contigs.RAST.CDS.1138 or ERR2221198.contigs.RAST.CDS.1703) or ERR2221198.contigs.RAST.CDS.1398 or ERR2221198.contigs.RAST.CDS.1236 | -
Hydrolysis of L-alanyl-L-glutamate | L-alanyl-L-glutamate + H2O <=> L-alanine + L-glutamate | cytosol | 3.4.11.23 | (ERR2221198.contigs.RAST.CDS.2051 or ERR2221198.contigs.RAST.CDS.383) or (ERR2221198.contigs.RAST.CDS.1138 or ERR2221198.contigs.RAST.CDS.1703) or ERR2221198.contigs.RAST.CDS.1398 or ERR2221198.contigs.RAST.CDS.1236 | -
Hydrolysis of L-alanylglycine | L-alanylglycine + H2O <=> L-alanine + Glycine | cytosol | 3.4.11.23 | (ERR2221198.contigs.RAST.CDS.383 or ERR2221198.contigs.RAST.CDS.2051) or (ERR2221198.contigs.RAST.CDS.1138 or ERR2221198.contigs.RAST.CDS.1703) or ERR2221198.contigs.RAST.CDS.1398 or ERR2221198.contigs.RAST.CDS.1236 | -
Hydrolysis of L-alanyl-L-histidine | L-alanyl-L-histidine + H2O <=> L-alanine + L-histidine | cytosol | 3.4.11.23 | (ERR2221198.contigs.RAST.CDS.383 or ERR2221198.contigs.RAST.CDS.2051) or (ERR2221198.contigs.RAST.CDS.1703 or ERR2221198.contigs.RAST.CDS.1138) or ERR2221198.contigs.RAST.CDS.1398 or ERR2221198.contigs.RAST.CDS.1236 | -
Hydrolysis of L-alanyl-L-leucine | L-alanyl-L-leucine + H2O <=> L-alanine + L-leucine | cytosol | 3.4.11.23 | (ERR2221198.contigs.RAST.CDS.2051 or ERR2221198.contigs.RAST.CDS.383) or (ERR2221198.contigs.RAST.CDS.1703 or ERR2221198.contigs.RAST.CDS.1138) or ERR2221198.contigs.RAST.CDS.1398 or ERR2221198.contigs.RAST.CDS.1236 | -
Hydrolysis of L-alanyl-L-threonine | L-alanyl-L-threonine + H2O <=> L-alanine + L-threonine | cytosol | 3.4.11.23 | (ERR2221198.contigs.RAST.CDS.2051 or ERR2221198.contigs.RAST.CDS.383) or (ERR2221198.contigs.RAST.CDS.1138 or ERR2221198.contigs.RAST.CDS.1703) or ERR2221198.contigs.RAST.CDS.1398 or ERR2221198.contigs.RAST.CDS.1236 | -
Hydrolysis of L-methionyl-L-alanine | H2O + L-methionyl-L-alanine <=> L-alanine + L-methionine | cytosol | 3.4.11.23 | (ERR2221198.contigs.RAST.CDS.383 or ERR2221198.contigs.RAST.CDS.2051) or (ERR2221198.contigs.RAST.CDS.1138 or ERR2221198.contigs.RAST.CDS.1703) or ERR2221198.contigs.RAST.CDS.1398 or ERR2221198.contigs.RAST.CDS.1236 | -
Hydrolysis of Glycyl-L-methionine | Glycyl-L-methionine + H2O <=> Glycine + L-methionine | cytosol | 3.4.11.23 | (ERR2221198.contigs.RAST.CDS.2051 or ERR2221198.contigs.RAST.CDS.383) or (ERR2221198.contigs.RAST.CDS.1138 or ERR2221198.contigs.RAST.CDS.1703) or ERR2221198.contigs.RAST.CDS.1398 or ERR2221198.contigs.RAST.CDS.1236 | -
Hydrolysis of Glycyl-L-asparagine | Glycyl-L-asparagine + H2O <=> L-asparagine + Glycine | cytosol | 3.4.11.23 | (ERR2221198.contigs.RAST.CDS.2051 or ERR2221198.contigs.RAST.CDS.383) or (ERR2221198.contigs.RAST.CDS.1703 or ERR2221198.contigs.RAST.CDS.1138) or ERR2221198.contigs.RAST.CDS.1398 or ERR2221198.contigs.RAST.CDS.1236 | -
Hydrolysis of Glycyl-L-aspartate | Glycyl-L-aspartate + H2O <=> L-aspartate + Glycine | cytosol | 3.4.11.23 | (ERR2221198.contigs.RAST.CDS.2051 or ERR2221198.contigs.RAST.CDS.383) or (ERR2221198.contigs.RAST.CDS.1703 or ERR2221198.contigs.RAST.CDS.1138) or ERR2221198.contigs.RAST.CDS.1398 or ERR2221198.contigs.RAST.CDS.1236 | -
Hydrolysis of Glycyl-L-glutamine | Glycyl-L-glutamine + H2O <=> L-glutamine + Glycine | cytosol | 3.4.11.23 | (ERR2221198.contigs.RAST.CDS.2051 or ERR2221198.contigs.RAST.CDS.383) or (ERR2221198.contigs.RAST.CDS.1703 or ERR2221198.contigs.RAST.CDS.1138) or ERR2221198.contigs.RAST.CDS.1398 or ERR2221198.contigs.RAST.CDS.1236 | -
Hydrolysis of Glycyl-L-glutamate | Glycyl-L-glutamate + H2O <=> L-glutamate + Glycine | cytosol | 3.4.11.23 | (ERR2221198.contigs.RAST.CDS.383 or ERR2221198.contigs.RAST.CDS.2051) or (ERR2221198.contigs.RAST.CDS.1138 or ERR2221198.contigs.RAST.CDS.1703) or ERR2221198.contigs.RAST.CDS.1398 or ERR2221198.contigs.RAST.CDS.1236 | -
Hydrolysis of Glycylleucine | Glycylleucine + H2O <=> Glycine + L-leucine | cytosol | 3.4.11.2 | (ERR2221198.contigs.RAST.CDS.383 or ERR2221198.contigs.RAST.CDS.2051) or (ERR2221198.contigs.RAST.CDS.1138 or ERR2221198.contigs.RAST.CDS.1703) or ERR2221198.contigs.RAST.CDS.1398 or ERR2221198.contigs.RAST.CDS.1236 | -
Hydrolysis of Glycylphenylalanine | Glycylphenylalanine + H2O <=> Glycine + L-phenylalanine | cytosol | 3.4.11.2 | (ERR2221198.contigs.RAST.CDS.2051 or ERR2221198.contigs.RAST.CDS.383) or (ERR2221198.contigs.RAST.CDS.1703 or ERR2221198.contigs.RAST.CDS.1138) or ERR2221198.contigs.RAST.CDS.1398 or ERR2221198.contigs.RAST.CDS.1236 | -
Hydrolysis of Prolylglycine | Glycylproline + H2O <=> Glycine + L-proline | cytosol | 3.4.13.18 | (ERR2221198.contigs.RAST.CDS.2051 or ERR2221198.contigs.RAST.CDS.383) or (ERR2221198.contigs.RAST.CDS.1138 or ERR2221198.contigs.RAST.CDS.1703) or ERR2221198.contigs.RAST.CDS.1398 or ERR2221198.contigs.RAST.CDS.1236 | -
Hydrolysis of Glycyl-L-tyrosine | Glycyl-L-tyrosine + H2O <=> Glycine + L-tyrosine | cytosol | 3.4.11.23 | (ERR2221198.contigs.RAST.CDS.383 or ERR2221198.contigs.RAST.CDS.2051) or (ERR2221198.contigs.RAST.CDS.1703 or ERR2221198.contigs.RAST.CDS.1138) or ERR2221198.contigs.RAST.CDS.1398 or ERR2221198.contigs.RAST.CDS.1236 | -
Gly-Cys aminopeptidase | Gly-Cys + H2O => L-cysteine + Glycine | cytosol | - | (ERR2221198.contigs.RAST.CDS.2051 or ERR2221198.contigs.RAST.CDS.383) or (ERR2221198.contigs.RAST.CDS.1138 or ERR2221198.contigs.RAST.CDS.1703) or ERR2221198.contigs.RAST.CDS.1398 or ERR2221198.contigs.RAST.CDS.1236 | -

Subsystem: Peptide metabolism